External stimuli response > temperature > cold response > ICE-CBF cold acclimation transcriptional cascade
Helianthus annuus, MapMan bin assignment (PLAZA 5.0)

Identifier: 26.4.3.4
Parent bin: External stimuli response > temperature > cold response
Child terms with annotated genes: External stimuli response > temperature > cold response > ICE-CBF cold acclimation transcriptional cascade > transcription factor (ICE1/2) (3); External stimuli response > temperature > cold response > ICE-CBF cold acclimation transcriptional cascade > transcription factor (CBF/DREB1) (15)

External stimuli response > temperature > cold response > ICE-CBF cold acclimation transcriptional cascade > transcription factor (ICE1/2) (3):
HanXRQChr05g0152971, HanXRQChr13g0400331, HanXRQChr15g0475741

External stimuli response > temperature > cold response > ICE-CBF cold acclimation transcriptional cascade > transcription factor (CBF/DREB1) (15):
- HanXRQChr02g0037921
- HanXRQChr02g0037951
- HanXRQChr02g0039351
- HanXRQChr02g0037891
- HanXRQChr14g0461931
- HanXRQChr07g0206811
- HanXRQChr02g0039341
- HanXRQChr02g0037851
- HanXRQChr10g0277971
- HanXRQChr02g0037911
- HanXRQChr02g0039361
- HanXRQChr13g0407761
- HanXRQChr07g0188431
- HanXRQChr02g0037821
- HanXRQChr02g0037981
